Organism: Glycomyces artemisiae. Proteins placed by automatic annotation (unreviewed entries).

Other members. Genes: B0I28_101354 (A0A2T0UW03)

Pathway: L-ascorbate biosynthesis (cofactor biosynthesis) in Glycomyces artemisiae.
